Siroheme biosynthesis in Pengzhenrongella sicca

Class: Porphyrin-containing compound metabolism. Proteins placed by automatic annotation (unreviewed entries).

Sub-pathway: sirohydrochlorin from precorrin-2
Step 1 of 1: precorrin-2 dehydrogenase (EC 1.3.1.76). Genes: cobA (J4E96_12755, A0A8A4Z8Q1), cobA (J4E96_02625, A0A8A4ZG18)
  precorrin-2 + NAD(+) = sirohydrochlorin + NADH + 2 H(+) [RHEA:15613]
